A KEGG organism pathway
Organism: Oligella urethralis (Prokaryotes > Bacteria > Betaproteobacteria > Oligella)
Genes are placed on KEGG's reference pathway by orthology. The organism may not use every step.

Reactions
- 2-Fluorobenzoate => 2-Fluorocyclohexadiene-cis,cis-1,2-diol-1-carboxylate. 2-Fluorobenzoate + NADH + H+ + Oxygen <=> 2-Fluorocyclohexadiene-cis,cis-1,2-diol-1-carboxylate + NAD+ (R08100, EC 1.14.12.10). Catalysed by benzoate/toluate 1,2-dioxygenase subunit alpha: CEQ07_11080; benzoate/toluate 1,2-dioxygenase subunit beta: benB (CEQ07_11085); benzoate/toluate 1,2-dioxygenase reductase component: CEQ07_11090.
- 2-Fluorobenzoate => 6-Fluorocyclohexadiene-cis,cis-1,2-diol-1-carboxylate. 2-Fluorobenzoate + NADH + H+ + Oxygen <=> 6-Fluorocyclohexadiene-cis,cis-1,2-diol-1-carboxylate + NAD+ (R08101, EC 1.14.12.10). Catalysed by benzoate/toluate 1,2-dioxygenase subunit alpha: CEQ07_11080; benzoate/toluate 1,2-dioxygenase subunit beta: benB; benzoate/toluate 1,2-dioxygenase reductase component: CEQ07_11090.
- 3-Fluorocatechol => 2-Fluoro-cis,cis-muconate. 3-Fluorocatechol + Oxygen <=> 2-Fluoro-cis,cis-muconate (R08114, EC 1.13.11.1). Catalysed by catechol 1,2-dioxygenase: catA (CEQ07_11075).
- 4-Fluorocatechol => 3-Fluoro-cis,cis-muconate. 4-Fluorocatechol + Oxygen <=> 3-Fluoro-cis,cis-muconate (R08115, EC 1.13.11.1). Catalysed by catechol 1,2-dioxygenase: catA.
- 3-Fluoro-cis,cis-muconate <=> 4-Fluoromuconolactone (R08116, EC 5.5.1.1). Catalysed by muconate cycloisomerase: CEQ07_11070.
- 3-Fluorobenzoate => 3-Fluorocyclohexadiene-cis,cis-1,2-diol-1-carboxylate. 3-Fluorobenzoate + NADH + Oxygen + H+ <=> 3-Fluorocyclohexadiene-cis,cis-1,2-diol-1-carboxylate + NAD+ (R08108, EC 1.14.12.10). Catalysed by benzoate/toluate 1,2-dioxygenase subunit alpha: CEQ07_11080; benzoate/toluate 1,2-dioxygenase subunit beta: benB; benzoate/toluate 1,2-dioxygenase reductase component: CEQ07_11090.
- 3-Fluorocyclohexadiene-cis,cis-1,2-diol-1-carboxylate => 3-Fluorocatechol. 3-Fluorocyclohexadiene-cis,cis-1,2-diol-1-carboxylate + NAD+ <=> 3-Fluorocatechol + NADH + CO2 + H+ (R08111, EC 1.3.1.25). Catalysed by dihydroxycyclohexadiene carboxylate dehydrogenase: CEQ07_11095.
- 3-Fluorobenzoate => 5-Fluorocyclohexadiene-cis,cis-1,2-diol-1-carboxylate. 3-Fluorobenzoate + NADH + H+ + Oxygen <=> 5-Fluorocyclohexadiene-cis,cis-1,2-diol-1-carboxylate + NAD+ (R08109, EC 1.14.12.10). Catalysed by benzoate/toluate 1,2-dioxygenase subunit alpha: CEQ07_11080; benzoate/toluate 1,2-dioxygenase subunit beta: benB; benzoate/toluate 1,2-dioxygenase reductase component: CEQ07_11090.
- 5-Fluorocyclohexadiene-cis,cis-1,2-diol-1-carboxylate => 4-Fluorocatechol. 5-Fluorocyclohexadiene-cis,cis-1,2-diol-1-carboxylate + NAD+ <=> 4-Fluorocatechol + NADH + CO2 + H+ (R08112, EC 1.3.1.25). Catalysed by dihydroxycyclohexadiene carboxylate dehydrogenase: CEQ07_11095.
- 4-Fluorobenzoate => 4-Fluorocyclohexadiene-cis,cis-1,2-diol-1-carboxylate. 4-Fluorobenzoate + NADH + H+ + Oxygen <=> 4-Fluorocyclohexadiene-cis,cis-1,2-diol-1-carboxylate + NAD+ (R08110, EC 1.14.12.10). Catalysed by benzoate/toluate 1,2-dioxygenase subunit alpha: CEQ07_11080; benzoate/toluate 1,2-dioxygenase subunit beta: benB; benzoate/toluate 1,2-dioxygenase reductase component: CEQ07_11090.
- 4-Fluorocyclohexadiene-cis,cis-1,2-diol-1-carboxylate => 4-Fluorocatechol. 4-Fluorocyclohexadiene-cis,cis-1,2-diol-1-carboxylate + NAD+ <=> 4-Fluorocatechol + NADH + CO2 + H+ (R08113, EC 1.3.1.25). Catalysed by dihydroxycyclohexadiene carboxylate dehydrogenase: CEQ07_11095.

Name of this pathway: Fluorobenzoate degradation - Oligella urethralis
KEGG pathway our00364
Class: Metabolism > Xenobiotics biodegradation and metabolism
